Lipopolysaccharide biosynthesis in Pseudomonas xionganensis

Class: Bacterial outer membrane biogenesis. Proteins placed by automatic annotation (unreviewed entries).

Member: 3-deoxy-8-phosphooctulonate synthase (EC 2.5.1.55). Genes: kdsA (GJV18_13800, A0A6I4KX89)
  D-arabinose 5-phosphate + phosphoenolpyruvate + H2O = 3-deoxy-alpha-D-manno-2-octulosonate-8-phosphate + phosphate [RHEA:14053]
Member: Kdo2-lipid IVA acyltransferase (EC 2.3.1.241). Genes: lpxL (GJV18_06425, A0A6I4KT93)
  an alpha-Kdo-(2->4)-alpha-Kdo-(2->6)-lipid IVA + a fatty acyl-[ACP] = an alpha-Kdo-(2->4)-alpha-Kdo-(2->6)-(acyl)-lipid IVA + holo-[ACP] [RHEA:69396]
